Terpenoid backbone biosynthesis - Hyphomicrobium denitrificans ATCC 51888
KEGG pathway hdn00900
Organism: Hyphomicrobium denitrificans ATCC 51888 (Prokaryotes > Bacteria > Alphaproteobacteria > Hyphomicrobium)
The steps and any description are KEGG's general ones. This genome's genes are matched to them by orthology.
Class: Metabolism > Metabolism of terpenoids and polyketides

## C5 isoprenoid biosynthesis, non-mevalonate pathway (module M00096, complete in this genome)
(1) D-Glyceraldehyde 3-phosphate + Pyruvate <=> 1-Deoxy-D-xylulose 5-phosphate. Pyruvate + D-Glyceraldehyde 3-phosphate <=> 1-Deoxy-D-xylulose 5-phosphate + CO2 (R05636, EC 2.2.1.7). Catalysed by 1-deoxy-D-xylulose-5-phosphate synthase: Hden_0486, Hden_1977.
(2) 1-Deoxy-D-xylulose 5-phosphate => 2-C-Methyl-D-erythritol 4-phosphate. 2-C-Methyl-D-erythritol 4-phosphate + NADP+ <=> 1-Deoxy-D-xylulose 5-phosphate + NADPH + H+ (R05688, EC 1.1.1.267). Catalysed by 1-deoxy-D-xylulose-5-phosphate reductoisomerase: Hden_1912.
(3) 2-C-Methyl-D-erythritol 4-phosphate => 4-(Cytidine 5'-diphospho)-2-C-methyl-D-erythritol. 2-C-Methyl-D-erythritol 4-phosphate + CTP <=> 4-(Cytidine 5'-diphospho)-2-C-methyl-D-erythritol + Diphosphate (R05633, EC 2.7.7.60). Catalysed by 2-C-methyl-D-erythritol 4-phosphate cytidylyltransferase / 2-C-methyl-D-erythritol 2,4-cyclodiphosphate synthase: Hden_1682.
(4) 4-(Cytidine 5'-diphospho)-2-C-methyl-D-erythritol => 2-Phospho-4-(cytidine 5'-diphospho)-2-C-methyl-D-erythritol. 4-(Cytidine 5'-diphospho)-2-C-methyl-D-erythritol + ATP <=> 2-Phospho-4-(cytidine 5'-diphospho)-2-C-methyl-D-erythritol + ADP (R05634, EC 2.7.1.148). Catalysed by 4-diphosphocytidyl-2-C-methyl-D-erythritol kinase: Hden_2869.
(5) 2-Phospho-4-(cytidine 5'-diphospho)-2-C-methyl-D-erythritol => 2-C-Methyl-D-erythritol 2,4-cyclodiphosphate. 2-Phospho-4-(cytidine 5'-diphospho)-2-C-methyl-D-erythritol <=> 2-C-Methyl-D-erythritol 2,4-cyclodiphosphate + CMP (R05637, EC 4.6.1.12). Catalysed by 2-C-methyl-D-erythritol 4-phosphate cytidylyltransferase / 2-C-methyl-D-erythritol 2,4-cyclodiphosphate synthase: Hden_1682.
(6) 2-C-Methyl-D-erythritol 2,4-cyclodiphosphate => 1-Hydroxy-2-methyl-2-butenyl 4-diphosphate. 2-C-Methyl-D-erythritol 2,4-cyclodiphosphate + 2 Reduced ferredoxin <=> 1-Hydroxy-2-methyl-2-butenyl 4-diphosphate + H2O + 2 Oxidized ferredoxin (R08689, EC 1.17.7.1). Catalysed by (E)-4-hydroxy-3-methylbut-2-enyl-diphosphate synthase: Hden_2780. Alternatively: 1-Hydroxy-2-methyl-2-butenyl 4-diphosphate + H2O + Oxidized flavodoxin <=> 2-C-Methyl-D-erythritol 2,4-cyclodiphosphate + Reduced flavodoxin (R10859, EC 1.17.7.3). Catalysed by (E)-4-hydroxy-3-methylbut-2-enyl-diphosphate synthase: Hden_2780.
(7) 1-Hydroxy-2-methyl-2-butenyl 4-diphosphate => Isopentenyl diphosphate. 1-Hydroxy-2-methyl-2-butenyl 4-diphosphate + 2 Reduced ferredoxin + 2 H+ <=> Isopentenyl diphosphate + 2 Oxidized ferredoxin + H2O (R05884, EC 1.17.7.4). Catalysed by 4-hydroxy-3-methylbut-2-en-1-yl diphosphate reductase: Hden_0480, Hden_2891.
(8) Isopentenyl diphosphate <=> Dimethylallyl diphosphate (R01123, EC 5.3.3.2). Catalysed by isopentenyl-diphosphate Delta-isomerase: Hden_0989.

## C10-C20 isoprenoid biosynthesis, bacteria (module M00364, complete in this genome)
(1) Dimethylallyl diphosphate + Isopentenyl diphosphate => Geranyl diphosphate. Dimethylallyl diphosphate + Isopentenyl diphosphate <=> Diphosphate + Geranyl diphosphate (R01658, EC 2.5.1.1). Catalysed by farnesyl diphosphate synthase: Hden_2777.
(2) Geranyl diphosphate + Isopentenyl diphosphate => trans,trans-Farnesyl diphosphate. Geranyl diphosphate + Isopentenyl diphosphate <=> Diphosphate + trans,trans-Farnesyl diphosphate (R02003, EC 2.5.1.10). Catalysed by farnesyl diphosphate synthase: Hden_2777.
(3) trans,trans-Farnesyl diphosphate + Isopentenyl diphosphate => Geranylgeranyl diphosphate. Reaction R02061. No gene is listed for this step.

## Further reactions
Acetyl-CoA <=> Acetoacetyl-CoA. 2 Acetyl-CoA <=> CoA + Acetoacetyl-CoA (R00238, EC 2.3.1.9). Catalysed by acetyl-CoA C-acetyltransferase: Hden_1404, Hden_2771.
trans-Anhydromevalonate 5-phosphate => Isopentenyl phosphate. trans-Anhydromevalonate 5-phosphate <=> Isopentenyl phosphate + CO2 (R12895, EC 4.1.1.126). Catalysed by flavin prenyltransferase: Hden_0564.
1-Hydroxy-2-methyl-2-butenyl 4-diphosphate => Dimethylallyl diphosphate. Dimethylallyl diphosphate + 2 Oxidized ferredoxin + H2O <=> 1-Hydroxy-2-methyl-2-butenyl 4-diphosphate + 2 Reduced ferredoxin + 2 H+ (R08210, EC 1.17.7.4). Catalysed by 4-hydroxy-3-methylbut-2-en-1-yl diphosphate reductase: Hden_0480, Hden_2891.
trans,trans-Farnesyl diphosphate => di-trans,poly-cis-Undecaprenyl diphosphate. trans,trans-Farnesyl diphosphate + 8 Isopentenyl diphosphate <=> di-trans,poly-cis-Undecaprenyl diphosphate + 8 Diphosphate (R06447, EC 2.5.1.31). Catalysed by undecaprenyl diphosphate synthase: Hden_1914.
trans,trans-Farnesyl diphosphate => all-trans-Octaprenyl diphosphate. trans,trans-Farnesyl diphosphate + 5 Isopentenyl diphosphate <=> all-trans-Octaprenyl diphosphate + 5 Diphosphate (R09248, EC 2.5.1.90). Catalysed by octaprenyl-diphosphate synthase: Hden_2868.

## Modules complete in this genome
C10-C20 isoprenoid biosynthesis, bacteria (M00364)
C5 isoprenoid biosynthesis, non-mevalonate pathway (M00096)
